# Protein homeostasis > protein quality control > ER Quality Control (ERQC) machinery > BiP chaperone system > co-chaperone (ERdj7)

Organism: Vaccinium macrocarpon
Source: MapMan bin assignment (PLAZA 5.0)

Genes assigned to this bin (1):
- vmacro15832

Identifier: 19.1.1.2.4
Parent bin: Protein homeostasis > protein quality control > ER Quality Control (ERQC) machinery > BiP chaperone system
